Pyrimidine metabolism - Streptomyces lincolnensis
KEGG pathway sls00240
Organism: Streptomyces lincolnensis (Prokaryotes > Bacteria > Actinomycetota > Streptomyces)
Genes are placed on KEGG's reference pathway by orthology. The organism may not use every step.
Class: Metabolism > Nucleotide metabolism

Pyrimidine deoxyribonucleotide biosynthesis, UDP => dTTP (module M00938, complete in this genome)
Step 1: UDP => dUDP. dUDP + Thioredoxin disulfide + H2O <=> Thioredoxin + UDP (R02018, EC 1.17.4.1). Catalysed by ribonucleoside-diphosphate reductase alpha chain: SLINC_5619, SLINC_6216; ribonucleoside-diphosphate reductase beta chain: SLINC_5618.
Step 2: dUDP <=> dUTP. ATP + dUDP <=> ADP + dUTP (R02331, EC 2.7.4.6). Catalysed by nucleoside-diphosphate kinase: SLINC_3018.
Step 3: dUTP => dUMP. dUTP + H2O <=> dUMP + Diphosphate (R02100, EC 3.6.1.23). Catalysed by dUTP diphosphatase: SLINC_6273.
Step 4: dUMP => dTMP. 5,10-Methylenetetrahydrofolate + dUMP + NADPH + H+ <=> Tetrahydrofolate + dTMP + NADP+ (R06613, EC 2.1.1.148). Catalysed by thymidylate synthase (FAD): SLINC_6154.
Step 5: dTMP => dTDP. ATP + dTMP <=> ADP + dTDP (R02094, EC 2.7.4.9). Catalysed by dTMP kinase: SLINC_4703.
Step 6: dTDP <=> dTTP. ATP + dTDP <=> ADP + dTTP (R02093, EC 2.7.4.6). Catalysed by nucleoside-diphosphate kinase: SLINC_3018.

Pyrimidine ribonucleotide biosynthesis, UMP => UDP/UTP,CDP/CTP (module M00052, complete in this genome)
Step 1: UMP <=> UDP. ATP + UMP <=> ADP + UDP (R00158, EC 2.7.4.22). Catalysed by uridylate kinase: SLINC_6055.
Step 2: UDP <=> UTP. ATP + UDP <=> ADP + UTP (R00156, EC 2.7.4.6). Catalysed by nucleoside-diphosphate kinase: SLINC_3018.
Step 3: UTP => CTP. ATP + UTP + Ammonia <=> ADP + Orthophosphate + CTP (R00571, EC 6.3.4.2). Catalysed by CTP synthase: SLINC_2036. Alternatively: ATP + UTP + L-Glutamine + H2O <=> ADP + Orthophosphate + CTP + L-Glutamate (R00573, EC 6.3.4.2). Catalysed by CTP synthase: SLINC_2036.
Step 4: CTP <=> CDP. ATP + CDP <=> ADP + CTP (R00570, EC 2.7.4.6). Catalysed by nucleoside-diphosphate kinase: SLINC_3018.

Deoxyribonucleotide biosynthesis, ADP/GDP/CDP/UDP => dATP/dGTP/dCTP/dUTP (module M00053, complete in this genome)
Step 1: ADP => dADP. dADP + Thioredoxin disulfide + H2O <=> Thioredoxin + ADP (R02017, EC 1.17.4.1). Catalysed by ribonucleoside-diphosphate reductase alpha chain: SLINC_5619, SLINC_6216; ribonucleoside-diphosphate reductase beta chain: SLINC_5618.
Step 2: dADP => dATP. ATP + dADP <=> ADP + dATP (R01137, EC 2.7.4.6). Catalysed by nucleoside-diphosphate kinase: SLINC_3018.
Step 3: New starting compound: GDP => dGDP. dGDP + Thioredoxin disulfide + H2O <=> GDP + Thioredoxin (R02019, EC 1.17.4.1). Catalysed by ribonucleoside-diphosphate reductase alpha chain: SLINC_5619, SLINC_6216; ribonucleoside-diphosphate reductase beta chain: SLINC_5618.
Step 4: dGDP => dGTP. ATP + dGDP <=> ADP + dGTP (R01857, EC 2.7.4.6). Catalysed by nucleoside-diphosphate kinase: SLINC_3018.
Step 5: New starting compound: CDP => dCDP. dCDP + Thioredoxin disulfide + H2O <=> Thioredoxin + CDP (R02024, EC 1.17.4.1). Catalysed by ribonucleoside-diphosphate reductase alpha chain: SLINC_5619, SLINC_6216; ribonucleoside-diphosphate reductase beta chain: SLINC_5618.
Step 6: dCDP <=> dCTP. ATP + dCDP <=> ADP + dCTP (R02326, EC 2.7.4.6). Catalysed by nucleoside-diphosphate kinase: SLINC_3018.
Step 7: New starting compound: UDP => dUDP. Reaction R02018 (SLINC_5619, SLINC_6216, SLINC_5618), as in step 1 of module M00938.
Step 8: dUDP <=> dUTP. Reaction R02331 (SLINC_3018), as in step 2 of module M00938.

De novo pyrimidine biosynthesis, glutamine (+ PRPP) => UMP (module M00051, partly present)
Step 1: L-Glutamine => Carbamoyl phosphate. 2 ATP + L-Glutamine + HCO3- + H2O <=> 2 ADP + Orthophosphate + L-Glutamate + Carbamoyl phosphate (R00575, EC 6.3.5.5). Catalysed by carbamoyl-phosphate synthase large subunit: SLINC_1665; carbamoyl-phosphate synthase small subunit: SLINC_1666.
Step 2: Carbamoyl phosphate => N-Carbamoyl-L-aspartate. Carbamoyl phosphate + L-Aspartate <=> Orthophosphate + N-Carbamoyl-L-aspartate (R01397, EC 2.1.3.2). Catalysed by aspartate carbamoyltransferase catalytic subunit: SLINC_1669.
Step 3: N-Carbamoyl-L-aspartate <=> (S)-Dihydroorotate. (S)-Dihydroorotate + H2O <=> N-Carbamoyl-L-aspartate (R01993, EC 3.5.2.3). Catalysed by dihydroorotase: SLINC_1668.
Step 4: (S)-Dihydroorotate <=> Orotate. (S)-Dihydroorotate + Quinone <=> Orotate + Hydroquinone (R01868, EC 1.3.5.2). Catalysed by dihydroorotate dehydrogenase: SLINC_1664.
Step 5: Orotate + 5-Phospho-alpha-D-ribose 1-diphosphate <=> Orotidine 5'-phosphate. Orotidine 5'-phosphate + Diphosphate <=> Orotate + 5-Phospho-alpha-D-ribose 1-diphosphate (R01870, EC 2.4.2.10). Catalysed by orotate phosphoribosyltransferase: SLINC_4596.
Step 6: Orotidine 5'-phosphate => UMP. Orotidine 5'-phosphate <=> UMP + CO2 (R00965, EC 4.1.1.23). Catalysed by orotidine-5'-phosphate decarboxylase: SLINC_1663.

Pyrimidine degradation, uracil => beta-alanine, thymine => 3-aminoisobutanoate (module M00046, partly present)
Step 1: Uracil <=> 5,6-Dihydrouracil. Reaction R00978 or R00977. No gene is listed for this step.
Step 2: 5,6-Dihydrouracil <=> 3-Ureidopropionate. 5,6-Dihydrouracil + H2O <=> 3-Ureidopropionate (R02269, EC 3.5.2.2). Catalysed by dihydropyrimidinase: SLINC_6819.
Step 3: 3-Ureidopropionate => beta-Alanine. 3-Ureidopropionate + H2O <=> beta-Alanine + CO2 + Ammonia (R00905, EC 3.5.1.6). Catalysed by beta-ureidopropionase: SLINC_6815, SLINC_6818; beta-ureidopropionase / N-carbamoyl-L-amino-acid hydrolase: SLINC_3487.
Step 4: New starting compound: Thymine <=> (R)-5,6-Dihydrothymine. Reaction R01415 or R11026. No gene is listed for this step.
Step 5: (R)-5,6-Dihydrothymine <=> (R)-3-Ureidoisobutyrate. (R)-5,6-Dihydrothymine + H2O <=> (R)-3-Ureidoisobutyrate (R03055, EC 3.5.2.2). Catalysed by dihydropyrimidinase: SLINC_6819.
Step 6: (R)-3-Ureidoisobutyrate => (R)-3-Amino-2-methylpropanoate. (R)-3-Ureidoisobutyrate + H2O <=> (R)-3-Amino-2-methylpropanoate + CO2 + Ammonia (R04666, EC 3.5.1.6). Catalysed by beta-ureidopropionase: SLINC_6815, SLINC_6818; beta-ureidopropionase / N-carbamoyl-L-amino-acid hydrolase: SLINC_3487.

Further reactions
- Uracil => (Z)-3-Ureidoacrylate peracid. Uracil + Reduced FMN + Oxygen <=> (Z)-3-Ureidoacrylate peracid + FMN (R09936, EC 1.14.99.46). Catalysed by pyrimidine oxygenase: SLINC_2834, SLINC_6196.
- 3-Oxopropanoate => 3-Hydroxypropanoate. 3-Hydroxypropanoate + NADP+ <=> 3-Oxopropanoate + NADPH + H+ (R09289, EC 1.1.1.-). Catalysed by 3-hydroxypropanoate dehydrogenase: SLINC_5436, SLINC_5460.
- Uracil => UMP. UMP + Diphosphate <=> Uracil + 5-Phospho-alpha-D-ribose 1-diphosphate (R00966, EC 2.4.2.9). Catalysed by uracil phosphoribosyltransferase: SLINC_4131; pyrimidine operon attenuation protein / uracil phosphoribosyltransferase: SLINC_1670.
- UMP => Uridine. UMP + H2O <=> Uridine + Orthophosphate (R00963, EC 3.1.3.5). Catalysed by 5'-nucleotidase: SLINC_3974; 5'-nucleotidase: SLINC_3263; 5'-nucleotidase / UDP-sugar diphosphatase: SLINC_4544.
- Uracil <=> Pseudouridine 5'-phosphate. Uracil + D-Ribose 5-phosphate <=> Pseudouridine 5'-phosphate + H2O (R01055, EC 4.2.1.70). Catalysed by pseudouridylate synthase: SLINC_2275.
- Uridine <=> Uracil. Uridine + Orthophosphate <=> Uracil + alpha-D-Ribose 1-phosphate (R01876, EC 2.4.2.2, 2.4.2.3). Catalysed by pyrimidine-nucleoside phosphorylase: SLINC_8329; uridine phosphorylase: SLINC_1885.
- dUMP => dUDP. ATP + dUMP <=> ADP + dUDP (R02098, EC 2.7.4.9). Catalysed by dTMP kinase: SLINC_4703.
- dUMP => Deoxyuridine. dUMP + H2O <=> Deoxyuridine + Orthophosphate (R02102, EC 3.1.3.5). Catalysed by 5'-nucleotidase: SLINC_3974; 5'-nucleotidase: SLINC_3263; 5'-nucleotidase / UDP-sugar diphosphatase: SLINC_4544.
- Deoxyuridine => dUMP. ATP + Deoxyuridine <=> ADP + dUMP (R02099, EC 2.7.1.21). Catalysed by thymidine kinase: SLINC_6258.
- Deoxyuridine <=> Uracil. Deoxyuridine + Orthophosphate <=> Uracil + 2-Deoxy-D-ribose 1-phosphate (R02484, EC 2.4.2.2, 2.4.2.3, 2.4.2.4). Catalysed by pyrimidine-nucleoside phosphorylase: SLINC_8329; uridine phosphorylase: SLINC_1885; thymidine phosphorylase: SLINC_5278.
- dTMP => Thymidine. dTMP + H2O <=> Thymidine + Orthophosphate (R01569, EC 3.1.3.5). Catalysed by 5'-nucleotidase: SLINC_3974; 5'-nucleotidase: SLINC_3263; 5'-nucleotidase / UDP-sugar diphosphatase: SLINC_4544.
- Thymidine => dTMP. ATP + Thymidine <=> ADP + dTMP (R01567, EC 2.7.1.21). Catalysed by thymidine kinase: SLINC_6258.
- Thymidine <=> Thymine + 2-Deoxy-D-ribose 1-phosphate. Thymidine + Orthophosphate <=> Thymine + 2-Deoxy-D-ribose 1-phosphate (R01570, EC 2.4.2.2, 2.4.2.4). Catalysed by pyrimidine-nucleoside phosphorylase: SLINC_8329; thymidine phosphorylase: SLINC_5278.
- dTTP => dTMP. dTTP + H2O <=> dTMP + Diphosphate (R11323, EC 3.6.1.-). Catalysed by nucleoside triphosphate pyrophosphatase: SLINC_5307.
- UTP => UMP. UTP + H2O <=> UMP + Diphosphate (R00662, EC 3.6.1.-). Catalysed by nucleoside triphosphate pyrophosphatase: SLINC_5307.
- CTP => CMP. CTP + H2O <=> CMP + Diphosphate (R00515, EC 3.6.1.-). Catalysed by nucleoside triphosphate pyrophosphatase: SLINC_5307.
- Cytosine => Uracil. Cytosine + H2O <=> Uracil + Ammonia (R00974, EC 3.5.4.1). Catalysed by cytosine/creatinine deaminase: SLINC_5006; cytosine/creatinine deaminase: SLINC_4895.
- Cytosine <=> Cytidine. Cytidine + Orthophosphate <=> Cytosine + alpha-D-Ribose 1-phosphate (R02296, EC 2.4.2.2). Catalysed by pyrimidine-nucleoside phosphorylase: SLINC_8329.
- CMP => Cytidine. CMP + H2O <=> Cytidine + Orthophosphate (R00511, EC 3.1.3.5). Catalysed by 5'-nucleotidase: SLINC_3974; 5'-nucleotidase: SLINC_3263; 5'-nucleotidase / UDP-sugar diphosphatase: SLINC_4544.
- CMP <=> CDP. ATP + CMP <=> ADP + CDP (R00512, EC 2.7.4.25). Catalysed by CMP/dCMP kinase: SLINC_2017.
- dCMP => Deoxycytidine. dCMP + H2O <=> Deoxycytidine + Orthophosphate (R01664, EC 3.1.3.5). Catalysed by 5'-nucleotidase: SLINC_3974; 5'-nucleotidase: SLINC_3263; 5'-nucleotidase / UDP-sugar diphosphatase: SLINC_4544.
- dCMP <=> dCDP. ATP + dCMP <=> ADP + dCDP (R01665, EC 2.7.4.25). Catalysed by CMP/dCMP kinase: SLINC_2017.
- 2'-Deoxy-5-hydroxymethylcytidine-5'-diphosphate => 2'-Deoxy-5-hydroxymethylcytidine-5'-triphosphate. 2'-Deoxy-5-hydroxymethylcytidine-5'-diphosphate + ATP <=> 2'-Deoxy-5-hydroxymethylcytidine-5'-triphosphate + ADP (R00139, EC 2.7.4.6). Catalysed by nucleoside-diphosphate kinase: SLINC_3018.
- Deoxycytidine => Deoxyuridine. Deoxycytidine + H2O <=> Deoxyuridine + Ammonia (R02485, EC 3.5.4.5). Catalysed by cytidine deaminase: SLINC_2575, SLINC_5277.
- dCTP => dUTP. dCTP + H2O <=> dUTP + Ammonia (R02325, EC 3.5.4.13). Catalysed by dCTP deaminase: SLINC_4542, SLINC_4543, SLINC_4559.
- Cytidine => Uridine. Cytidine + H2O <=> Uridine + Ammonia (R01878, EC 3.5.4.5). Catalysed by cytidine deaminase: SLINC_2575, SLINC_5277.
- 5-Methylcytosine => Thymine. 5-Methylcytosine + H2O <=> Thymine + Ammonia (R01411, EC 3.5.4.1). Catalysed by cytosine/creatinine deaminase: SLINC_5006; cytosine/creatinine deaminase: SLINC_4895.
- 2',3'-Cyclic UMP => 3'-UMP. 2',3'-Cyclic UMP + H2O <=> 3'-UMP (R03538, EC 3.1.4.16). Catalysed by 2',3'-cyclic-nucleotide 2'-phosphodiesterase / 3'-nucleotidase: SLINC_2332, SLINC_4621.
- 3'-UMP => Uridine. 3'-UMP + H2O <=> Uridine + Orthophosphate (R01877, EC 3.1.3.6). Catalysed by 2',3'-cyclic-nucleotide 2'-phosphodiesterase / 3'-nucleotidase: SLINC_2332, SLINC_4621.
- 2',3'-Cyclic CMP => 3'-CMP. 2',3'-Cyclic CMP + H2O <=> 3'-CMP (R03929, EC 3.1.4.16). Catalysed by 2',3'-cyclic-nucleotide 2'-phosphodiesterase / 3'-nucleotidase: SLINC_2332, SLINC_4621.
- 3'-CMP => Cytidine. 3'-CMP + H2O <=> Cytidine + Orthophosphate (R02370, EC 3.1.3.6). Catalysed by 2',3'-cyclic-nucleotide 2'-phosphodiesterase / 3'-nucleotidase: SLINC_2332, SLINC_4621.

Compounds on the reference map, across all species
UDP; DNA; RNA; CMP; CTP; L-Glutamine; UTP; Urea; beta-Alanine; UMP; Uracil; CDP; 5-Phospho-alpha-D-ribose 1-diphosphate; Carbamoyl phosphate; Thymine; Thymidine; 3-Oxopropanoate; dCMP; Orotate; Uridine; (S)-Dihydroorotate; dTDP; dTMP; dUMP; Cytosine; Malonate; 5,6-Dihydrouracil; N-Carbamoyl-L-aspartate; dCTP; dTTP; dUTP; Cytidine; Deoxyuridine; 2-Deoxy-D-ribose 1-phosphate; dCDP; Barbiturate; Deoxycytidine; 3',5'-Cyclic CMP; 3-Hydroxypropanoate; Orotidine 5'-phosphate; Pseudouridine 5'-phosphate; (R)-3-Amino-2-methylpropanoate; dUDP; 3'-UMP; Carbamate; Pseudouridine; Methylmalonate; 2',3'-Cyclic CMP; 2',3'-Cyclic UMP; 5-Methylcytosine; 3-Ureidopropionate; 5-Hydroxymethyldeoxycytidylate; 5-Methylbarbiturate; 3'-CMP; P1,P4-Bis(5'-uridyl) tetraphosphate; 2'-Deoxy-5-hydroxymethylcytidine-5'-diphosphate; 2'-Deoxy-5-hydroxymethylcytidine-5'-triphosphate; 3-Oxo-3-ureidopropanoate; (Z)-3-Ureidoacrylate peracid; (Z)-3-Peroxyaminoacrylate; Aminoacrylate; Ureidoacrylate; 3-Oxo-3-ureidoisobutyrate; (R)-5,6-Dihydrothymine; (R)-3-Ureidoisobutyrate; 3',5'-Cyclic UMP

Modules complete in this genome
- Pyrimidine ribonucleotide biosynthesis, UMP => UDP/UTP,CDP/CTP (M00052)
- Deoxyribonucleotide biosynthesis, ADP/GDP/CDP/UDP => dATP/dGTP/dCTP/dUTP (M00053)
- Pyrimidine deoxyribonucleotide biosynthesis, UDP => dTTP (M00938)

Related pathways
- Pentose phosphate pathway; Arginine biosynthesis; Alanine, aspartate and glutamate metabolism; Valine, leucine and isoleucine degradation; beta-Alanine metabolism
